Gluconeogenesis in Corynebacterium hindlerae

Class: Carbohydrate biosynthesis. Proteins placed by automatic annotation (unreviewed entries).

Member: phosphoenolpyruvate carboxykinase (GTP) (EC 4.1.1.32). Genes: pckG (HW450_08690, A0A7G5FCV1)
  oxaloacetate + GTP = phosphoenolpyruvate + GDP + CO2 [RHEA:10388]
Member: fructose-bisphosphatase (EC 3.1.3.11). Genes: glpX (HW450_02835, A0A7G5FGF1)
  beta-D-fructose 1,6-bisphosphate + H2O = beta-D-fructose 6-phosphate + phosphate [RHEA:11064]
Member: glucose-6-phosphate isomerase (EC 5.3.1.9). Genes: pgi (HW450_03540, A0A7G5FGS9)
  alpha-D-glucose 6-phosphate = beta-D-fructose 6-phosphate [RHEA:11816]
Member: triose-phosphate isomerase (EC 5.3.1.1). Genes: tpiA (HW450_00960, A0A7G5FFH4)
  D-glyceraldehyde 3-phosphate = dihydroxyacetone phosphate [RHEA:18585]
Member: pyruvate carboxylase (EC 6.4.1.1). Genes: HW450_04595 (A0A7G5FHB0)
  hydrogencarbonate + pyruvate + ATP = oxaloacetate + ADP + phosphate + H(+) [RHEA:20844]
